One subsystem of EMBL GEMs Photobacterium swingsii CAIM 1393, a genome-scale metabolic model of Photobacterium swingsii CAIM 1393: 8 reactions and 4 genes.
The model file names no subsystems; reactions are grouped by the subsystem or pathway that their identifiers have in BiGG, VMH, KEGG or MetaCyc, so a group may be only a fragment of its pathway.

1. Alpha amylase, EC 3.2.1.1
   Starch -> Dextrin  (extracellular space)
   Genes: OCU77_RS23600 [WP_048899667_1]

2. Beta glucosidase  cellobiose, EC 3.2.1.21, 3.2.1.74
   H2O + Cellobiose -> 2 D-Glucose  (extracellular space)
   Genes: OCU77_RS19885 [WP_048899001_1]

3. Beta glucosidase  methyl alpha D glucoside, EC 3.2.1.21
   H2O + Alpha Methyl D glucoside -> D-Glucose + Methanol  (extracellular space)
   Genes: OCU77_RS19885 [WP_048899001_1]

4. Beta glucosidase, EC 3.2.1.21
   H2O + Beta Methylglucoside -> D-Glucose + Methanol  (extracellular space)
   Genes: OCU77_RS19885 [WP_048899001_1]

5. Glyoxalate carboligase, EC 4.1.1.47
   2 Glyoxylate + H+ -> CO2 + 2 Hydroxy 3 oxopropanoate  (cytosol)

6. 2 hydroxy 3 oxopropionate reductase  NAD, EC 1.1.1, 1.1.1.60
   (R)-Glycerate + Nicotinamide adenine dinucleotide <-> H+ + Nicotinamide adenine dinucleotide - reduced + 2 Hydroxy 3 oxopropanoate  (cytosol)
   Genes: OCU77_RS24240 [WP_048899308_1]

7. Methyl cis aconitase
   2-Methylcitrate <-> Methylisocitrate  (cytosol)

8. Salicin 6 phosphate glucohydrolase, EC 3.2.1.86
   H2O + Salicin 6-phosphate -> D-Glucose 6-phosphate + 2 Hydroxymethyl phenol  (cytosol)
   Genes: OCU77_RS14655 [WP_048899489_1]

Genes: OCU77_RS23600, OCU77_RS19885, OCU77_RS24240, OCU77_RS14655

Subsystem: Carbohydrates and related molecules